Purine nucleoside salvage in Schistocephalus solidus

Class: Purine metabolism. Proteins placed by automatic annotation (unreviewed entries).

Member: purine-nucleoside phosphorylase (EC 2.4.2.1). Genes: SSLN_LOCUS9829 (A0A183T031)
  guanosine + phosphate = alpha-D-ribose 1-phosphate + guanine [RHEA:13233]
  inosine + phosphate = alpha-D-ribose 1-phosphate + hypoxanthine [RHEA:27646]
  2'-deoxyguanosine + phosphate = 2-deoxy-alpha-D-ribose 1-phosphate + guanine [RHEA:27738]
  2'-deoxyinosine + phosphate = 2-deoxy-alpha-D-ribose 1-phosphate + hypoxanthine [RHEA:27750]
Member: purine-nucleoside phosphorylase (EC 2.4.2.1). Genes: SSLN_LOCUS4707 (A0A183SKF9), SSLN_LOCUS14361 (A0A183TD13), SSLN_LOCUS9376 (A0A3P7E9K2)
  guanosine + phosphate = alpha-D-ribose 1-phosphate + guanine [RHEA:13233]
  inosine + phosphate = alpha-D-ribose 1-phosphate + hypoxanthine [RHEA:27646]
  2'-deoxyinosine + phosphate = 2-deoxy-alpha-D-ribose 1-phosphate + hypoxanthine [RHEA:27750]
  2'-deoxyguanosine + phosphate = 2-deoxy-alpha-D-ribose 1-phosphate + guanine [RHEA:27738]
